Tryptophan metabolism in Enterobacteriaceae bacterium 9 2 54FAA
Subsystem of AGORA2 Enterobacteriaceae bacterium 9 2 54FAA, a genome-scale metabolic model of Enterobacteriaceae bacterium 9 2 54FAA, version 2.01. It holds 10 reactions and 15 genes.

1. Acetyl Coenzyme A C-Acetyltransferase (ACACT1r), EC 2.3.1.9
   2 Acetyl-CoA <-> Acetoacetyl-CoA + CoA  (cytosol)
   Genes: 469613.3.peg.1048 or 469613.3.peg.1048 or 469613.3.peg.236 or 469613.3.peg.236 or 469613.3.peg.3520 or 469613.3.peg.3520 or 469613.3.peg.4234 or 469613.3.peg.4234
   Rhea 21039; KEGG R00238; MetaNetX MNXR95194

2. anthranilate synthase (ANS), EC 4.1.3.27
   chorismate + L-glutamine -> anthranilate + L-glutamate + H+ + Pyruvate  (cytosol)
   Genes: 469613.3.2346_1.peg or 469613.3.2347_2.peg
   MetaNetX MNXR32743

3. anthranilate phosphoribosyltransferase (ANPRT), EC 2.4.2.18
   anthranilate + 5-Phospho-alpha-D-ribose 1-diphosphate -> Diphosphate + N-(5-Phospho-D-ribosyl)anthranilate  (cytosol)
   Genes: 469613.3.2348_5.peg
   MetaNetX MNXR68365

4. phosphoribosylanthranilate isomerase (PRAI), EC 5.3.1.24
   N-(5-Phospho-D-ribosyl)anthranilate <-> 1-(2-Carboxyphenylamino)-1-deoxy-D-ribulose 5-phosphate  (cytosol)
   Genes: 469613.3.2349_9_6.peg
   MetaNetX MNXR4422

5. indole-3-glycerol-phosphate synthase (IGPS), EC 4.1.1.48
   1-(2-Carboxyphenylamino)-1-deoxy-D-ribulose 5-phosphate + H+ -> C-(3-Indolyl)-glycerol 3-phosphate + CO2 + H2O  (cytosol)
   Genes: 469613.3.2349_9_6.peg
   MetaNetX MNXR3091

6. tryptophan synthase (indoleglycerol phosphate) (TRPS1), EC 4.2.1.20
   C-(3-Indolyl)-glycerol 3-phosphate + L-serine -> Glyceraldehyde 3-phosphate + H2O + L-tryptophan  (cytosol)
   Genes: 469613.3.2350_11.peg or 469613.3.2351_10.peg
   MetaNetX MNXR7565

7. tryptophan transaminase (TRPTA), EC 2.6.1.27
   2-Oxoglutarate + L-tryptophan <-> L-glutamate + Indolepyruvate  (cytosol)
   Genes: 469613.3.peg.596

8. tryptophan synthase (indoleglycerol phosphate) (TRPS3), EC 4.1.2.8, 4.2.1.20
   C-(3-Indolyl)-glycerol 3-phosphate -> Glyceraldehyde 3-phosphate + Indole  (cytosol)
   Genes: 469613.3.peg.2350 and 469613.3.peg.2351

9. tryptophan synthase (indole) (TRPS2), EC 4.2.1.122, 4.2.1.20
   Indole + L-serine -> H2O + L-tryptophan  (cytosol)
   Genes: 469613.3.peg.2350 and 469613.3.peg.2351

10. anthranilate synthase 2 (ANS2), EC 4.1.3.27
   chorismate + Ammonium -> anthranilate + H2O + H+ + Pyruvate  (cytosol)
   Genes: 469613.3.peg.2346 and 469613.3.peg.2347
   MetaNetX MNXR81688

Genes: 469613.3.peg.1048, 469613.3.peg.236, 469613.3.peg.3520, 469613.3.peg.4234, 469613.3.2348_5.peg, 469613.3.2346_1.peg, 469613.3.2347_2.peg, 469613.3.peg.2346, 469613.3.peg.2347, 469613.3.2349_9_6.peg, 469613.3.2350_11.peg, 469613.3.2351_10.peg, 469613.3.peg.2350, 469613.3.peg.2351, 469613.3.peg.596